# Phosphonate and phosphinate metabolism - Drosophila miranda
KEGG pathway dmn00440
Organism: Drosophila miranda (Eukaryotes > Animals > Insects > Diptera)
Projected from a reference pathway through KEGG orthologs, so not all of it need apply to this organism.
Class: Metabolism > Metabolism of other amino acids

Reactions
  2-Aminoethylphosphonate => CMP-2-aminoethylphosphonate. CTP + 2-Aminoethylphosphonate <=> Diphosphate + CMP-2-aminoethylphosphonate (R04247, EC 2.7.7.14). Catalysed by ethanolamine-phosphate cytidylyltransferase: Pect (108163492).
  CMP-2-aminoethylphosphonate => Diacylglyceryl-2-aminoethylphosphonate. CMP-2-aminoethylphosphonate + 1,2-Diacyl-sn-glycerol <=> CMP + Diacylglyceryl-2-aminoethylphosphonate (R04920, EC 2.7.8.1). Catalysed by ethanolaminephosphotransferase: 108163094, 108163448; choline/ethanolamine phosphotransferase: 108159475, 117190366.
  N-Trimethyl-2-aminoethylphosphonate => CMP-N-trimethyl-2-aminoethylphosphonate. CTP + N-Trimethyl-2-aminoethylphosphonate <=> Diphosphate + CMP-N-trimethyl-2-aminoethylphosphonate (R02590, EC 2.7.7.15). Catalysed by choline-phosphate cytidylyltransferase: 108151645, 108151646, 108153154.
  CMP-N-trimethyl-2-aminoethylphosphonate => Diacylglyceryl-N-trimethyl-2-aminoethylphosphonate. CMP-N-trimethyl-2-aminoethylphosphonate + 1,2-Diacyl-sn-glycerol <=> CMP + Diacylglyceryl-N-trimethyl-2-aminoethylphosphonate (R04922, EC 2.7.8.2). Catalysed by choline/ethanolamine phosphotransferase: 108159475, 117190366.
